Alanine, aspartate and glutamate metabolism in Methylovorus glucosotrophus SIP3-4
Subsystem of KBase model GCF_000023745.1, a genome-scale metabolic model of Methylovorus glucosotrophus SIP3-4. It holds 9 reactions and 16 genes.
The model file names no subsystems; reactions are grouped by the subsystem or pathway that their identifiers have in BiGG, VMH, KEGG or MetaCyc, so a group may be only a fragment of its pathway.

reaction | equation | compartment | EC | gene rule | PMID
rxn00262_c0: L-Aspartic acid:oxygen oxidoreductase (deaminating) | H2O + O2 + L-Aspartate => NH3 + H2O2 + Oxaloacetate | cytosol | 1.4.3.16, 1.4.3.2 | MSIP34_RS09045 | -
rxn00260_c0: L-Aspartate:2-oxoglutarate aminotransferase | 2-Oxoglutarate + L-Aspartate <=> L-Glutamate + Oxaloacetate | cytosol | 2.6.1.1 | MSIP34_RS08110 and MSIP34_RS06430 and MSIP34_RS04460 and MSIP34_RS12800 and MSIP34_RS13385 | -
rxn00555_c0: L-glutamine:D-fructose-6-phosphate isomerase (deaminating) | L-Glutamine + D-fructose-6-phosphate <=> L-Glutamate + D-Glucosamine phosphate | cytosol | 2.6.1.16 | MSIP34_RS14095 | -
rxn00187_c0: L-Glutamate:ammonia ligase (ADP-forming) | ATP + NH3 + L-Glutamate => ADP + Phosphate + L-Glutamine + H+ | cytosol | 6.3.1.2 | MSIP34_RS12190 and MSIP34_RS12535 and MSIP34_RS04830 | -
rxn00189_c0: L-Glutamine amidohydrolase | H2O + L-Glutamine => NH3 + L-Glutamate | cytosol | 3.5.1.2, 3.5.1.38, 6.3.5.4 | MSIP34_RS04630 | -
rxn00085_c0: L-Glutamate:NADP+ oxidoreductase (transaminating) | NADP + 2 L-Glutamate <=> NADPH + 2-Oxoglutarate + L-Glutamine + H+ | cytosol | 1.4.1.13 | MSIP34_RS12175 and MSIP34_RS14050 and MSIP34_RS14055 | -
rxn00416_c0: L-aspartate:L-glutamine amido-ligase (AMP-forming) | H2O + ATP + L-Aspartate + L-Glutamine => PPi + AMP + L-Glutamate + 2 H+ + L-Asparagine | cytosol | 6.3.5.4 | - | -
rxn01434_c0: L-Citrulline:L-aspartate ligase (AMP-forming) | ATP + L-Aspartate + Citrulline <=> PPi + AMP + 2 H+ + L-Argininosuccinate | cytosol | 6.3.4.5 | MSIP34_RS07925 | -
rxn00802_c0: 2-(Nomega-L-arginino)succinate arginine-lyase (fumarate-forming) | L-Argininosuccinate <=> L-Arginine + Fumarate | cytosol | 4.3.2.1 | MSIP34_RS00185 | -